Tetrahydrofolate biosynthesis in Chlamydia trachomatis A/HAR-13

Class: Cofactor biosynthesis. Proteins placed by automatic annotation (unreviewed entries).

Sub-pathway: 2-amino-4-hydroxy-6-hydroxymethyl-7,8-dihydropteridine diphosphate from 7,8-dihydroneopterin triphosphate
Step 3 of 4: dihydroneopterin aldolase (EC 4.1.2.25). Genes: folX (CTA_0667, A0A0H2X1C8)
  7,8-dihydroneopterin = 6-hydroxymethyl-7,8-dihydropterin + glycolaldehyde [RHEA:10540]

Sub-pathway: 7,8-dihydrofolate from 2-amino-4-hydroxy-6-hydroxymethyl-7,8-dihydropteridine diphosphate and 4-aminobenzoate
Step 1 of 2: dihydropteroate synthase (EC 2.5.1.15); 2-amino-4-hydroxy-6-hydroxymethyldihydropteridine diphosphokinase (EC 2.7.6.3). Genes: folP (CTA_0666, A0A0H2X2W0)
  (7,8-dihydropterin-6-yl)methyl diphosphate + 4-aminobenzoate = 7,8-dihydropteroate + diphosphate [RHEA:19949]
  6-hydroxymethyl-7,8-dihydropterin + ATP = (7,8-dihydropterin-6-yl)methyl diphosphate + AMP + H(+) [RHEA:11412]

Not placed at a step:
Other members. Genes: folA (CTA_0665, A0A0H2X1I3)
